Pyridoxine 5'-phosphate biosynthesis in Vibrio maritimus

Class: Cofactor biosynthesis. Proteins placed by automatic annotation (unreviewed entries).

Sub-pathway: pyridoxine 5'-phosphate from D-erythrose 4-phosphate
Step 1 of 5: erythrose-4-phosphate dehydrogenase (EC 1.2.1.72). Genes: epd (JCM19240_5955, A0A090T044)
  D-erythrose 4-phosphate + NAD(+) + H2O = 4-phospho-D-erythronate + NADH + 2 H(+) [RHEA:12056]
Step 2 of 5: 4-phosphoerythronate dehydrogenase (EC 1.1.1.290). Genes: pdxB (JCM19235_4405, A0A090RXK4), pdxB (JCM19240_4294, A0A090T7K6)
  4-phospho-D-erythronate + NAD(+) = (R)-3-hydroxy-2-oxo-4-phosphooxybutanoate + NADH + H(+) [RHEA:18829]
Step 3 of 5: phosphoserine transaminase (EC 2.6.1.52). Genes: serC (JCM19235_276, A0A090S0F2), serC (JCM19240_1087, A0A090T5Z8)
  O-phospho-L-serine + 2-oxoglutarate = 3-phosphooxypyruvate + L-glutamate [RHEA:14329]
  4-(phosphooxy)-L-threonine + 2-oxoglutarate = (R)-3-hydroxy-2-oxo-4-phosphooxybutanoate + L-glutamate [RHEA:16573]
Step 5 of 5: pyridoxine 5'-phosphate synthase (EC 2.6.99.2). Genes: pdxJ (JCM19235_767, A0A090RVV4)
  3-amino-2-oxopropyl phosphate + 1-deoxy-D-xylulose 5-phosphate = pyridoxine 5'-phosphate + phosphate + 2 H2O + H(+) [RHEA:15265]

Not placed at a step:
Other members. Genes: pdxJ (JCM19240_5995, A0A090T071)
